One subsystem of EMBL GEMs Acinetobacter celticus ANC 4603, a genome-scale metabolic model of Acinetobacter celticus ANC 4603: 25 reactions and 10 genes.
The model file names no subsystems; reactions are grouped by the subsystem or pathway that their identifiers have in BiGG, VMH, KEGG or MetaCyc, so a group may be only a fragment of its pathway.

1. Ketogluconate transport via diffusion  extracellular to periplasm
   2-Dehydro-D-gluconate [extracellular space] <=> 2-Dehydro-D-gluconate [periplasm]

2. 3,4DHBZt2
   3,4-Dihydroxybenzoate [extracellular space] <=> 3,4-Dihydroxybenzoate [periplasm]
   Genes: WP_068886251.1

3. 4-Hydroxybenzoate transport (extracellular)
   4-Hydroxybenzoate [extracellular space] <=> 4-Hydroxybenzoate [periplasm]
   Genes: WP_068885975.1 or WP_078055397.1

4. Arsenate transporter (extracellular to periplasm)
   Arsenate [extracellular space] <=> Arsenate [periplasm]
   Genes: WP_068885975.1 or WP_078055397.1

5. Benzaldehyde transport via diffusion (Extra-organism to periplasm)
   Benzaldehyde [periplasm] <=> Benzaldehyde [extracellular space]
   Genes: WP_068885975.1 or WP_078055397.1

6. Benzoate transport via diffusion (extracellular to periplasm)
   Benzoate [extracellular space] <=> Benzoate [periplasm]
   Genes: WP_068885975.1 or WP_068887057.1 or WP_078055397.1

7. Chloramphenicol transport via TolC system
   Chloramphenicol [periplasm] + H+ [periplasm] => H+ [cytosol] + Chloramphenicol [extracellular space]
   Genes: (WP_068886466.1 and WP_068886467.1 and WP_068887632.1) or (WP_068886466.1 and WP_068886467.1 and WP_068889283.1)

8. Cromate transport via diffusion (extracellular to periplasm)
   Chromate [extracellular space] <=> Chromate [periplasm]
   Genes: WP_068885975.1 or WP_078055397.1

9. Doxorubicin transport via TolC system
   Doxorubicin [periplasm] + H+ [periplasm] => H+ [cytosol] + Doxorubicin [extracellular space]
   Genes: (WP_068886466.1 and WP_068886467.1 and WP_068887632.1) or (WP_068886466.1 and WP_068886467.1 and WP_068889283.1)

10. Fe-enterobactin transport via ton system (extracellular)
   Fe-enterobactin [extracellular space] + H+ [periplasm] => H+ [cytosol] + Fe-enterobactin [periplasm]

11. Fusidic acid transport via TolC system
   Fusidic acid [periplasm] + H+ [periplasm] => H+ [cytosol] + Fusidic acid [extracellular space]
   Genes: (WP_068886466.1 and WP_068886467.1 and WP_068887632.1) or (WP_068886466.1 and WP_068886467.1 and WP_068889283.1)

12. Guanine transport via diffusion (extracellular to periplasm)
   Guanine [extracellular space] <=> Guanine [periplasm]
   Genes: WP_068885975.1 or WP_078055397.1

13. 4-hydroxyphenylacetate transport via diffusion (extracellular to periplasm)
   4-Hydroxyphenylacetate [extracellular space] <=> 4-Hydroxyphenylacetate [periplasm]
   Genes: WP_068886850.1

14. Isobutyrate transport via diffusion (extracellular to periplasm)
   Isobutyrate [extracellular space] <=> Isobutyrate [periplasm]
   Genes: WP_068885975.1 or WP_078055397.1

15. KDO(2)-lipid IV A transport via vector (periplasm to extracellular)
   KDO(2)-lipid IV(A) [periplasm] => KDO(2)-lipid IV(A) [extracellular space]

16. Minocycline transport via TolC system
   H+ [periplasm] + Minocycline [periplasm] => H+ [cytosol] + Minocycline [extracellular space]
   Genes: (WP_068886466.1 and WP_068886467.1 and WP_068887632.1) or (WP_068886466.1 and WP_068886467.1 and WP_068889283.1)

17. Oxalate:Formate antiporter (extracellular to periplasm)
   Oxalate [extracellular space] <=> Oxalate [periplasm]
   Genes: WP_068885975.1 or WP_078055397.1

18. Propanol transport via diffusion (extracellular to periplasm)
   1-Propanol [extracellular space] <=> 1-Propanol [periplasm]
   Genes: WP_068885975.1 or WP_078055397.1

19. Salmochelin S4 Fe III transport via ton system extracellular
   H+ [periplasm] + Salmochelin-S4-Fe-III [extracellular space] => H+ [cytosol] + Salmochelin-S4-Fe-III [periplasm]

20. Toluene  outer membrane porin transport
   Toluene [extracellular space] <=> Toluene [periplasm]
   Genes: WP_068885975.1 or WP_068889728.1 or WP_078055397.1

21. Tetracycline transport via TolC system
   H+ [periplasm] + Tetracycline [periplasm] => H+ [cytosol] + Tetracycline [extracellular space]
   Genes: (WP_068886466.1 and WP_068886467.1 and WP_068887632.1) or (WP_068886466.1 and WP_068886467.1 and WP_068889283.1)

22. Novobiocin transport via diffusion (extracellular to periplasm)
   Novobiocin [extracellular space] <=> Novobiocin [periplasm]
   Genes: none (spontaneous)

23. Novobiocin transport via TolC system
   H+ [periplasm] + Novobiocin [periplasm] => H+ [cytosol] + Novobiocin [extracellular space]
   Genes: (WP_068886466.1 and WP_068886467.1 and WP_068887632.1) or (WP_068886466.1 and WP_068886467.1 and WP_068889283.1)

24. Rifampin transport via diffusion (extracellular to periplasm)
   Rifampin [extracellular space] <=> Rifampin [periplasm]
   Genes: none (spontaneous)

25. Rifampin transport via TolC system
   H+ [periplasm] + Rifampin [periplasm] => H+ [cytosol] + Rifampin [extracellular space]
   Genes: (WP_068886466.1 and WP_068886467.1 and WP_068887632.1) or (WP_068886466.1 and WP_068886467.1 and WP_068889283.1)

Genes: WP_068886251.1, WP_068885975.1, WP_078055397.1, WP_068887057.1, WP_068886466.1, WP_068886467.1, WP_068887632.1, WP_068889283.1, WP_068886850.1, WP_068889728.1

Subsystem: Transport, Outer Membrane